Glycosylphosphatidylinositol-anchor biosynthesis in Mikania micrantha

Class: Glycolipid biosynthesis. Proteins placed by automatic annotation (unreviewed entries).

Other members. Genes: E3N88_40860 (A0A5N6LNT0), E3N88_40869 (A0A5N6LNT8), E3N88_40864 (A0A5N6LNX9), E3N88_40866 (A0A5N6LNY1), E3N88_40863 (A0A5N6LP15), E3N88_33936 (A0A5N6MCM6), E3N88_34093 (A0A5N6MDP6), E3N88_26949 (A0A5N6MVF9), E3N88_27075 (A0A5N6MX92), E3N88_28800 (A0A5N6N0I9), E3N88_28016 (A0A5N6N162), E3N88_28987 (A0A5N6N226), E3N88_21957 (A0A5N6N915), E3N88_21994 (A0A5N6NAN4), E3N88_23746 (A0A5N6NGN6), E3N88_20819 (A0A5N6NI32), E3N88_13676 (A0A5N6P1V4), E3N88_12009 (A0A5N6P4A6), E3N88_13078 (A0A5N6P8M9), E3N88_13175 (A0A5N6PAJ7), E3N88_08905 (A0A5N6PHK4)
